Transport, Vacuolar in Candidatus Portiera aleyrodidarum BT-B-HRs
Subsystem of KBase model GCF_000300075.1, a genome-scale metabolic model of Candidatus Portiera aleyrodidarum BT-B-HRs. It holds 3 reactions and 2 genes.
The model file names no subsystems; reactions are grouped by the subsystem or pathway that their identifiers have in BiGG, VMH, KEGG or MetaCyc, so a group may be only a fragment of its pathway.

reaction | equation | compartment | EC | gene rule | PMID
H2Ot5 | H2O [cytosol] -> H2O [extracellular space] | several | - | - | -
GLUt2 | L-Glutamate [extracellular space] + H+ [extracellular space] <-> L-Glutamate [cytosol] + H+ [cytosol] | several | - | C530_RS01025 | -
L-lysine transport out via proton antiport reversible | L-Lysine [cytosol] + H+ [extracellular space] <-> L-Lysine [extracellular space] + H+ [cytosol] | several | - | C530_RS00190 | -